Organism: Chitinimonas taiwanensis DSM 18899. Proteins placed by automatic annotation (unreviewed entries).

Other members. Genes: acpP (SAMN02745887_02118, A0A1K2HJ81)

Pathway: KDO(2)-lipid A biosynthesis (glycolipid biosynthesis) in Chitinimonas taiwanensis DSM 18899.
